Protein modification > targeting peptide maturation > mitochondrion > IMP inner mitochondrial membrane signal peptidase heterodimer > component IMP2
Erigeron canadensis, MapMan bin assignment (PLAZA 5.0)

Identifier: 18.11.2.1.2
Parent bin: Protein modification > targeting peptide maturation > mitochondrion > IMP inner mitochondrial membrane signal peptidase heterodimer

Genes assigned to this bin (2):
- ECA238G2690
- ECA248G3867
